A KEGG organism pathway
Organism: Pseudomonas gorinensis (Prokaryotes > Bacteria > other Gammaproteobacteria > Pseudomonas)
Projected from a reference pathway through KEGG orthologs, so not all of it need apply to this organism.
Only part of this genome's gene assignments is listed here.

Reaction sequence 1
1. Sulfate <=> Adenylyl sulfate. ATP + Sulfate <=> Diphosphate + Adenylyl sulfate (R00529, EC 2.7.7.4). Catalysed by bifunctional enzyme CysN/CysC: U771_04345; sulfate adenylyltransferase subunit 2: U771_04340.
2. Adenylyl sulfate => 3'-Phosphoadenylyl sulfate. ATP + Adenylyl sulfate <=> ADP + 3'-Phosphoadenylyl sulfate (R00509, EC 2.7.1.25). Catalysed by adenylylsulfate kinase: U771_00960; bifunctional enzyme CysN/CysC: U771_04345.
3. 3'-Phosphoadenylyl sulfate => Sulfite. Thioredoxin + 3'-Phosphoadenylyl sulfate <=> Thioredoxin disulfide + Sulfite + Adenosine 3',5'-bisphosphate (R02021, EC 1.8.4.8). Catalysed by phosphoadenosine phosphosulfate reductase: U771_24130.
4. Sulfite <=> Hydrogen sulfide. Hydrogen sulfide + 3 NADP+ + 3 H2O <=> Sulfite + 3 NADPH + 3 H+ (R00858, EC 1.8.1.2). Catalysed by sulfite reductase (NADPH) flavoprotein alpha-component: U771_05225, U771_20730; sulfite reductase (NADPH) hemoprotein beta-component: U771_14380, U771_15725.

Reaction sequence 2
1. L-Serine => O-Acetyl-L-serine. L-Serine + Acetyl-CoA <=> O-Acetyl-L-serine + CoA (R00586, EC 2.3.1.30). Catalysed by serine O-acetyltransferase: U771_01500, U771_24045, U771_26325.
2. O-Acetyl-L-serine + Hydrogen sulfide => L-Cysteine. O-Acetyl-L-serine + Hydrogen sulfide <=> L-Cysteine + Acetate (R00897, EC 2.5.1.47). Catalysed by cysteine synthase: U771_07825, U771_08830, U771_24040.

Reaction sequence 3 (genes listed for only part of it)
1. S,S-Dimethyl-beta-propiothetin => 3-(Methylthio)propanoate. Reaction R10333.
2. 3-(Methylthio)propanoate => 3-(Methylthio)propanoyl-CoA. ATP + 3-(Methylthio)propanoate + CoA <=> AMP + Diphosphate + 3-(Methylthio)propanoyl-CoA (R10820, EC 6.2.1.44). Catalysed by 3-(methylthio)propionyl---CoA ligase: U771_11930.
3. 3-(Methylthio)propanoyl-CoA => 3-(Methylthio)acryloyl-CoA. 3-(Methylthio)propanoyl-CoA + Acceptor <=> 3-(Methylthio)acryloyl-CoA + Reduced acceptor (R11130, EC 1.3.99.41). Catalysed by 3-(methylsulfanyl)propanoyl-CoA dehydrogenase: U771_11960, U771_29005, U771_29010, U771_29020.
4. 3-(Methylthio)acryloyl-CoA => Methanethiol + Acetaldehyde. Reaction R10936.

Further reactions
* Thiosulfate => Sulfate. Thiosulfate + 5 H2O + 8 Ferricytochrome c <=> 2 Sulfate + 8 Ferrocytochrome c + 10 H+ (R10151). Catalysed by sulfur-oxidizing protein SoxY: U771_20895.
* 3'-Phosphoadenylyl sulfate => Adenylyl sulfate. 3'-Phosphoadenylyl sulfate + H2O <=> Adenylyl sulfate + Orthophosphate (R00508, EC 3.1.3.7). Catalysed by 3'(2'), 5'-bisphosphate nucleotidase: U771_01670.
* Hydrogen sulfide => Polysulfide. n Hydrogen sulfide + n Quinone <=> Polysulfide + n Hydroquinone (R10152, EC 1.8.5.4). Catalysed by sulfide:quinone oxidoreductase: U771_21485.
* Methanethiol => Dimethyl sulfide. S-Adenosyl-L-methionine + Methanethiol <=> S-Adenosyl-L-homocysteine + Dimethyl sulfide (R11546, EC 2.1.1.334). Catalysed by methanethiol S-methyltransferase: U771_19100.
* Thiosulfate => Sulfite. Thiosulfate + Cyanide ion <=> Sulfite + Thiocyanate (R01931, EC 2.8.1.1). Catalysed by thiosulfate/3-mercaptopyruvate sulfurtransferase: U771_02960, U771_29955; thiosulfate sulfurtransferase: glpE (U771_28865).
* L-Homoserine => O-Succinyl-L-homoserine. Succinyl-CoA + L-Homoserine <=> CoA + O-Succinyl-L-homoserine (R01777, EC 2.3.1.46). Catalysed by homoserine O-acetyltransferase/O-succinyltransferase: metX (U771_29860).
* Taurine => Sulfite. Taurine + 2-Oxoglutarate + Oxygen <=> Sulfite + Aminoacetaldehyde + Succinate + CO2 (R05320, EC 1.14.11.17). Catalysed by taurine dioxygenase: tauD (U771_01520).
* Alkanesulfonate => Sulfite. Alkanesulfonate + Reduced FMN + Oxygen <=> Aldehyde + FMN + Sulfite + H2O (R07210, EC 1.14.14.5). Catalysed by FMN reductase: U771_10680, U771_30290; alkanesulfonate monooxygenase: U771_03940, U771_10675, U771_13205, U771_30280.
* Dimethyl sulfone => Methanesulfonic acid. Dimethyl sulfone + 2 Reduced FMN + 2 Oxygen <=> Methanesulfonic acid + Formaldehyde + 2 FMN + 2 H2O (R10203, EC 1.14.14.35). Catalysed by dimethylsulfone monooxygenase: U771_18140.
* Methanesulfonic acid => Sulfite. Methanesulfonic acid + Reduced FMN + Oxygen <=> FMN + Sulfite + H2O + Formaldehyde (R10206, EC 1.14.14.34, 1.14.14.5). Catalysed by FMN reductase: U771_10680, U771_30290; alkanesulfonate monooxygenase: U771_03940, U771_10675, U771_13205, U771_30280.

Other genes on the map
* U771_01260: sulfate ABC transporter ATP-binding protein [K02045; EC 7.3.2.3]
* U771_01250: sulfate/thiosulfate transporter subunit [K02046]
* cysW (U771_01255): sulfate/thiosulfate transporter permease subunit [K02047]
* U771_09930: sulfate ABC transporter substrate-binding protein [K02048]
* tauB (U771_01530): taurine ABC transporter ATP-binding protein [K10831; EC 7.6.2.7]
* tauA (U771_01535): taurine ABC transporter substrate-binding protein [K15551]
* U771_01525: taurine ABC transporter permease [K15552]
* U771_00865: nitrate ABC transporter substrate-binding protein [K15553]
* U771_01305: nitrate ABC transporter substrate-binding protein [K15553]
* U771_13175: ABC transporter substrate-binding protein [K15553]
* U771_14815: sulfonate ABC transporter substrate-binding protein [K15553]
* U771_19540: ABC transporter substrate-binding protein [K15553]
* U771_19625: sulfonate ABC transporter substrate-binding protein [K15553]
* U771_30285: ABC transporter substrate-binding protein [K15553]
* U771_00875: ABC transporter permease [K15554]
* U771_14810: ABC transporter permease [K15554]
* ssuC (U771_30275): sulfonate ABC transporter [K15554]
* U771_00870: sulfonate ABC transporter ATP-binding lipoprotein [K15555; EC 7.6.2.14]
* U771_01295: sulfonate ABC transporter ATP-binding protein [K15555; EC 7.6.2.14]
* U771_14805: sulfonate ABC transporter ATP-binding protein [K15555; EC 7.6.2.14]
* ssuB (U771_30270): aliphatic sulfonate ABC transporter ATP-binding protein [K15555; EC 7.6.2.14]
* U771_01245: ABC transporter permease [K23163]

Name of this pathway: Sulfur metabolism - Pseudomonas gorinensis
KEGG pathway psk00920
Class: Metabolism > Energy metabolism

Modules complete in this genome
* Cysteine biosynthesis, serine => cysteine (M00021)
* Assimilatory sulfate reduction, sulfate => H2S (M00176)
